Pentose and glucuronate interconversion in Xenorhabdus beddingii

Class: Carbohydrate metabolism. Proteins placed by automatic annotation (unreviewed entries).

Member: mannonate dehydratase (EC 4.2.1.8). Genes: uxuA (Xbed_01301, A0A1Y2SN69)
  D-mannonate = 2-dehydro-3-deoxy-D-gluconate + H2O [RHEA:20097]
Member: glucuronate isomerase (EC 5.3.1.12). Genes: uxaC (Xbed_01303, A0A1Y2SQI0)
  aldehydo-D-galacturonate = keto-D-tagaturonate [RHEA:27702]
  D-glucuronate = D-fructuronate [RHEA:13049]
